Oxidative Phosphorylation in Mycobacterium shinjukuense CCUG 53584
Subsystem of EMBL GEMs Mycobacterium shinjukuense CCUG 53584, a genome-scale metabolic model of Mycobacterium shinjukuense CCUG 53584. It holds 17 reactions and 32 genes.
The model file names no subsystems; reactions are grouped by the subsystem or pathway that their identifiers have in BiGG, VMH, KEGG or MetaCyc, so a group may be only a fragment of its pathway.

- ATP [cytosol] + H2O [cytosol] + Calcium [extracellular space] → ADP [cytosol] + Calcium [cytosol] + H+ [cytosol] + Phosphate [cytosol]. Calcium transport via ABC system (EC 3.6.3.8), encoded by WP_083049533.1.
- 2 H+ [cytosol] + 0.5 O2 [cytosol] + Ubiquinol-8 [cytosol] → H2O [cytosol] + Ubiquinone-8 [cytosol] + 2 H+ [extracellular space]. Cytochrome oxidase bd (ubiquinol-8: 2 protons), encoded by WP_083046054.1 and WP_083046055.1 and WP_083046056.1 and WP_083046057.1.
- Ubiquinone-8 [cytosol] + D-Glucose [periplasm] + H2O [periplasm] → Ubiquinol-8 [cytosol] + D-Gluconate [periplasm] + H+ [periplasm]. Glucose dehydrogenase (ubiquinone-8 as acceptor) (periplasm), encoded by WP_083052032.1.
- L-Lactate + Ubiquinone-8 → Pyruvate + Ubiquinol-8 in the cytosol. L-Lactate dehydrogenase (ubiquinone) (EC 1.1.2.3), encoded by WP_083051821.1.
- H+ + NADH + Ubiquinone-8 → NAD+ + Ubiquinol-8 in the cytosol. NADH dehydrogenase (ubiquinone-8 ), encoded by WP_083050951.1 or WP_083051764.1.
- 2-Demethylmenaquinone 8 + H+ + NADH → 2-Demethylmenaquinol 8 + NAD+ in the cytosol. NADH dehydrogenase (demethylmenaquinone-8 & 0 protons), encoded by WP_083050951.1 or WP_083051764.1.
- H+ + NADPH + Ubiquinone-8 → NADP+ + Ubiquinol-8 in the cytosol. NADPH Quinone Reductase (Ubiquinone-8), encoded by WP_083049244.1.
- NAD+ + NADPH → NADH + NADP+ in the cytosol. NAD transhydrogenase (EC 1.6.1.3), encoded by WP_083046958.1 or (WP_083046767.1 and WP_083046768.1 and WP_083046769.1).
- 2 H+ [cytosol] + Nitrate [cytosol] + Ubiquinol-8 [cytosol] → H2O [cytosol] + Nitrite [cytosol] + Ubiquinone-8 [cytosol] + 2 H+ [extracellular space]. Nitrate reductase (Ubiquinol-8), encoded by WP_083048020.1 and WP_083048022.1 and WP_083048042.1 and WP_083048044.1.
- 5 H+ + 3 NADH + Nitrite → 2 H2O + 3 NAD+ + Ammonium in the cytosol. Nitrite Reductase (NADH) (EC 1.7.1.4), encoded by WP_083045742.1 and WP_083045743.1 and WP_083046351.1.
- H+ + NADPH + Ubiquinone → NADP+ + Ubiquinol in the cytosol. QRr, encoded by WP_083046777.1.
- H+ + NADPH + Oxidized thioredoxin → NADP+ + Reduced thioredoxin in the cytosol. Thioredoxin reductase (NADPH) (EC 1.8.1.9), encoded by WP_083049188.1 or WP_083049354.1 or WP_083051247.1.
- 2 H+ [cytosol] + 2 Ferricytochrome c [cytosol] + Ubiquinol [cytosol] → 2 H+ [extracellular space] + 2 Ferrocytochrome c C42H53FeN8O6S2 [cytosol] + Ubiquinone [cytosol]. CYO1a, encoded by WP_083046855.1 and WP_083046856.1 and WP_083046917.1.
- 0.5 O2 + 2 Ferrocytochrome c C42H53FeN8O6S2 → H2O + 2 Ferricytochrome c in the cytosol. CYO1b, encoded by WP_083046851.1 and WP_083046857.1 and WP_083049225.1 and WP_083049648.1.
- L-Lactate + Menaquinone 8 → Menaquinol 8 + Pyruvate in the cytosol. L-Lactate dehydrogenase (menaquinone) (EC 1.1.2.3), encoded by WP_083051821.1.
- 2 H+ [cytosol] + Menaquinol 8 [cytosol] + Nitrate [cytosol] → H2O [cytosol] + Menaquinone 8 [cytosol] + Nitrite [cytosol] + 2 H+ [extracellular space]. Nitrate reductase (Menaquinol-8), encoded by WP_083048020.1 and WP_083048022.1 and WP_083048042.1 and WP_083048044.1.
- H+ + Menaquinone 8 + NADH → Menaquinol 8 + NAD+ in the cytosol. NADH dehydrogenase (menaquinone-8 & 0 protons), encoded by WP_083050951.1 or WP_083051764.1.